Citric acid cycle in Leclercia adecarboxylata ATCC 23216 NBRC 102595
Subsystem of AGORA2 Leclercia adecarboxylata ATCC 23216 NBRC 102595, a genome-scale metabolic model of Leclercia adecarboxylata ATCC 23216 NBRC 102595, version 2.01. It holds 21 reactions and 23 genes.
Reactions are grouped by the subsystem they have in other AGORA2 strains.

- Citrate <-> cis-Aconitate + Water in the cytoplasm. aconitase (half-reaction A, Citrate hydro-lyase) (EC 4.2.1.3), encoded by GLAD_RS07405 or (GLAD_RS21240 and GLAD_RS21240). MetaNetX MNXR443.
- cis-Aconitate + Water <-> Isocitrate in the cytoplasm. aconitase (half-reaction B, Isocitrate hydro-lyase) (EC 4.2.1.3), encoded by GLAD_RS07405 or (GLAD_RS21240 and GLAD_RS21240). MetaNetX MNXR30609.
- Isocitrate -> glyoxylate + Succinate in the cytoplasm. Isocitrate lyase (EC 4.1.3.1), encoded by GLAD_RS09840. MetaNetX MNXR31733.
- Flavin adenine dinucleotide oxidized + Succinate <-> Flavin adenine dinucleotide reduced + Fumarate in the cytoplasm. succinate dehydrogenase (EC 1.3.5.2), encoded by GLAD_RS05105 or GLAD_RS05100 or ((GLAD_RS09210 or GLAD_RS05095) and (GLAD_RS09215 or GLAD_RS05090) and unknown gene) or GLAD_RS09225 or GLAD_RS09220. MetaNetX MNXR82874.
- Fumarate + Menaquinol 8 -> Menaquinone 8 + Succinate in the cytoplasm. fumarate reductase (EC 1.3.99.1), encoded by GLAD_RS05095 or GLAD_RS09210 or (unknown gene and GLAD_RS05105 and GLAD_RS09220 and GLAD_RS05100 and GLAD_RS09225 and unknown gene) or ((GLAD_RS05095 or GLAD_RS09210) and (GLAD_RS09215 or GLAD_RS05090)). MetaNetX MNXR26704.
- L-malate + Menaquinone 8 -> Menaquinol 8 + Oxaloacetate in the cytoplasm. Malate dehydrogenase (menaquinone 8 as acceptor) (EC 1.1.5.4), encoded by GLAD_RS17985. MetaNetX MNXR26688.
- L-malate + Nicotinamide adenine dinucleotide <-> proton + Nicotinamide adenine dinucleotide - reduced + Oxaloacetate in the cytoplasm. Malate Dehydrogenase (EC 1.1.1.299, 1.1.1.37), encoded by GLAD_RS13250 or GLAD_RS10750. Rhea 21435; KEGG R00342; MetaNetX MNXR101439.
- Citrate + Coenzyme A + proton <-> Acetyl-CoA + Water + Oxaloacetate in the cytoplasm. Oxaloacetate synthase, reversible (EC 2.3.3.1, 2.3.3.3, 4.1.3.7), encoded by GLAD_RS05110. MetaNetX MNXR1298.
- ATP + Oxaloacetate -> ADP + Carbon dioxide + Phosphoenolpyruvate in the cytoplasm. phosphoenolpyruvate carboxykinase (EC 4.1.1.49), encoded by GLAD_RS12535.
- Ubiquinone-8 + Succinate -> Fumarate + Ubiquinol-8 in the cytoplasm. succinate dehydrogenase (irreversible) (EC 1.3.5.2), encoded by GLAD_RS05095 or GLAD_RS09210 or (GLAD_RS05105 and GLAD_RS09220 and GLAD_RS05100 and unknown gene and GLAD_RS09225 and unknown gene) or ((GLAD_RS09215 or GLAD_RS05090) and (GLAD_RS09210 or GLAD_RS05095)). MetaNetX MNXR69008.
- 2-Demethylmenaquinol 8 + Fumarate -> 2-Demethylmenaquinone 8 + Succinate in the cytoplasm. fumarate reductase (EC 1.3.99.1), encoded by GLAD_RS05095 or GLAD_RS09210 or (GLAD_RS05100 and GLAD_RS09220 and GLAD_RS05105 and unknown genes and GLAD_RS09225) or ((GLAD_RS05090 or GLAD_RS09215) and (GLAD_RS09210 or GLAD_RS05095)). MetaNetX MNXR69006.
- ATP + Coenzyme A + Succinate <-> ADP + hydrogenphosphate + Succinyl-CoA in the cytoplasm. succinyl-CoA synthetase (ADP-forming) (EC 6.2.1.5), encoded by GLAD_RS05070 and GLAD_RS05075. MetaNetX MNXR4958.
- dihydrolipoamide + Succinyl-CoA -> S-Succinyldihydrolipoamide + Coenzyme A in the cytoplasm. succinyl-CoA:enzyme N6-(dihydrolipoyl)lysine S-succinyltransferase, irreversible, encoded by GLAD_RS05080.
- 3-Carboxy-1-hydroxypropyl-ThPP + lipoamide <-> S-Succinyldihydrolipoamide + Thiamine diphosphate in the cytoplasm. 3-Carboxy-1-hydroxypropyl-ThPP:lipoamide (EC 1.2.4.2), encoded by GLAD_RS05085. MetaNetX MNXR79613.
- 2-Oxoglutarate + proton + Thiamine diphosphate -> 3-Carboxy-1-hydroxypropyl-ThPP + Carbon dioxide in the cytoplasm. 2-oxoglutarate dehydrogenase (EC 1.2.4.2), encoded by GLAD_RS05085. MetaNetX MNXR70375.
- Fumarate + Ubiquinol-8 -> Ubiquinone-8 + Succinate in the cytoplasm. fumarate reductase (EC 1.3.99.1), no gene assigned.
- Fumarate + Water <-> L-malate in the cytoplasm. Fumarase (EC 4.2.1.2), encoded by GLAD_RS01745 or GLAD_RS01740. Rhea 12463; KEGG R01082; MetaNetX MNXR99705.
- Flavin adenine dinucleotide oxidized + L-malate -> Flavin adenine dinucleotide reduced + Oxaloacetate in the cytoplasm. (S)-Malate:FAD oxidoreductase, irreversible, encoded by GLAD_RS17985.
- L-malate + Ubiquinone-8 -> Oxaloacetate + Ubiquinol-8 in the cytoplasm. Malate dehydrogenase (ubiquinone 8 as acceptor) (EC 1.1.5.4), encoded by GLAD_RS17985. MetaNetX MNXR69427.
- L-malate + Nicotinamide adenine dinucleotide -> Carbon dioxide + Nicotinamide adenine dinucleotide - reduced + Pyruvate in the cytoplasm. malic enzyme (NAD) (EC 1.1.1.38), encoded by GLAD_RS00540. MetaNetX MNXR3470.
- Flavin adenine dinucleotide reduced + Ubiquinone-8 <-> Flavin adenine dinucleotide oxidized + Ubiquinol-8 in the cytoplasm. succinate dehyrdogenase (EC 1.3.99.1), encoded by ((GLAD_RS09210 or GLAD_RS05095) and (GLAD_RS09215 or GLAD_RS05090)) or GLAD_RS05105 or GLAD_RS05100. MetaNetX MNXR84240.